Histidine Biosynthesis (SMP0403703)

Organism: Escherichia coli O157:H7 str. EC4115
Category: Metabolite Pathway / Metabolic
Propagated by homology from SMP0000830

Summary:
Histidine biosynthesis starts with a product of PRPP biosynthesis pathway, phosphoribosyl pyrophosphate which interacts with a hydrogen ion through an ATP phosphoribosyltransferase resulting in an pyrophosphate and a phosphoribosyl-ATP. The phosphoribosyl-ATP interacts with water through a phosphoribosyl-AMP cyclohydrolase / phosphoribosyl-ATP pyrophosphatase resulting in the release of pyrophosphate, hydrogen ion and a phosphoribosyl-AMP. The same enzyme proceeds to interact with phosphoribosyl-AMP and water resulting in a 1-(5'-Phosphoribosyl)-5-amino-4-imidazolecarboxamide. The product is then isomerized by a N-(5'-phospho-L-ribosyl-formimino)-5-amino-1-(5'-phosphoribosyl)-4-imidazolecarboxamide isomerase resulting in a PhosphoribosylformiminoAICAR-phosphate, which reacts with L-glutamine through an imidazole glycerol phosphate synthase resulting in a L-glutamic acid, hydrogen ion, 5-aminoimidazole-4-carboxamide and a D-erythro-imidazole-glycerol-phosphate. D-erythro-imidazole-glycerol-phosphate reacts with a imidazoleglycerol-phosphate dehydratase / histidinol-phosphatase, dehydrating the compound and resulting in a imidazole acetol-phosphate. Next, imidazole acetol-phosphate reacts with L-glutamic acid through a histidinol-phosphate aminotransferase, releasing oxoglutaric acid and L-histidinol-phosphate. The latter compound interacts with water and a imidazoleglycerol-phosphate dehydratase / histidinol-phosphatase resulting in L-histidinol and phosphate. L-histidinol interacts with a NAD-driven histidinol dehydrogenase resulting in a Histidinal. Histidinal in turn reacts with water in a NAD driven histidinal dehydrogenase resulting in L-Histidine. L-Histidine then represses ATP phosphoribosyltransferase, regulation its own biosynthesis.

Genes in the diagram:
hisG, hisI, hisA, hisH, hisF, hisB, hisC, hisD

Compounds and other labels in the diagram:
1-(5'-Phosphoribosyl)-5-amino-4-imidazolecarboxamide; 5-Aminoimidazole-4-carboxamide; D-Erythro-imidazole-glycerol-phosphate; Histidinal; Hydrogen Ion; Imidazole acetol-phosphate; L-Glutamic acid; L-Glutamine; L-Histidine; L-Histidinol; L-histidinol-phosphate; NAD; NADH; NAD  H+; Oxoglutaric acid; Phosphate; Phosphoribosyl-AMP; Phosphoribosyl-ATP; PhosphoribosylformiminoAICAR-phosphate; Phosphoribosyl pyrophosphate; Pyrophosphate; Water

References:
PMID 3062174, PMID 8201624, PMID 9097040, PMID 3018428, PMID 9278503, PMID 3007936, PMID 2999081